EMBL GEMs Rhodovulum sulfidophilum DSM 1374: Pyrimidine catabolism
Organism: Rhodovulum sulfidophilum DSM 1374
3 reactions and 2 genes.
The model file names no subsystems; reactions are grouped by the subsystem or pathway that their identifiers have in BiGG, VMH, KEGG or MetaCyc, so a group may be only a fragment of its pathway.

1. Dihydropyrimidinase (5,6-dihydrouracil) (DHPM1), EC 3.5.2.2
   5,6-dihydrouracil + H2O => H+ + N-Carbamoyl-beta-alanine  (cytosol)

2. B-ureidopropionase (UPPN), EC 3.5.1.6
   2 H+ + H2O + N-Carbamoyl-beta-alanine => Beta-Alanine + CO2 + Ammonium  (cytosol)
   Genes: A6W98_RS07920 [WP_042464766_1]

3. Dihydrouracil dehydrogenase (NADP) (DURAD), EC 1.3.1.2
   5,6-dihydrouracil + NADP+ <=> H+ + NADPH + Uracil  (cytosol)
   Genes: preA [WP_042459987_1]

Genes: preA, A6W98_RS07920